Lipid metabolism > lipid degradation > fatty acid degradation > alpha-oxidation > alpha dioxygenase
Citrus clementina, MapMan bin assignment (PLAZA 5.0)

Identifier: 5.7.3.4.1
Parent bin: Lipid metabolism > lipid degradation > fatty acid degradation > alpha-oxidation

Genes assigned to this bin (3):
- LOC18050569 (alpha-dioxygenase 1)
- LOC18056133 (alpha-dioxygenase 2)
- Ciclev10014631m.g
